Pathway: Homologous recombination - Nostoc flagelliforme
KEGG pathway nfl03440
Organism: Nostoc flagelliforme (Prokaryotes > Bacteria > Cyanobacteriota > Nostoc)
The steps and any description are KEGG's general ones. This genome's genes are matched to them by orthology.
Class: Genetic Information Processing > Replication and repair

## Genes
COO91_04305: recJ, single-stranded-DNA-specific exonuclease [K07462; EC 3.1.-.-]
COO91_09058: recJ, single-stranded-DNA-specific exonuclease [K07462; EC 3.1.-.-]
COO91_05405: ssb, single-strand DNA-binding protein [K03111]
COO91_07470: recF, DNA replication and repair protein RecF [K03629]
COO91_06633: recO, DNA repair protein RecO [K03584]
COO91_07488: recR, recombination protein RecR [K06187]
COO91_04176: recA, recombination protein RecA [K03553]
COO91_04163: ruvA, holliday junction DNA helicase RuvA [K03550]
COO91_06547: ruvB, holliday junction DNA helicase RuvB [K03551; EC 5.6.2.4]
COO91_08863: ruvC, crossover junction endodeoxyribonuclease RuvC [K01159; EC 3.1.21.10]
COO91_03619: recG, ATP-dependent DNA helicase RecG [K03655; EC 5.6.2.4]
COO91_00993: recD, exodeoxyribonuclease V alpha subunit [K03581; EC 3.1.11.5]
COO91_01465: recD, exodeoxyribonuclease V alpha subunit [K03581; EC 3.1.11.5]
COO91_08194: recD, exodeoxyribonuclease V alpha subunit [K03581; EC 3.1.11.5]
COO91_09604: recD, exodeoxyribonuclease V alpha subunit [K03581; EC 3.1.11.5]
COO91_11058: recD, exodeoxyribonuclease V alpha subunit [K03581; EC 3.1.11.5]
COO91_03733: DPO3A1, DNA polymerase III subunit alpha [K02337; EC 2.7.7.7]
COO91_06023: DPO3A1, DNA polymerase III subunit alpha [K02337; EC 2.7.7.7]
COO91_00120: DPO3B, DNA polymerase III subunit beta [K02338; EC 2.7.7.7]
COO91_03448: DPO3B, DNA polymerase III subunit beta [K02338; EC 2.7.7.7]
COO91_06756: DPO3G, DNA polymerase III subunit gamma/tau [K02343; EC 2.7.7.7]
COO91_04188: DPO3D1, DNA polymerase III subunit delta [K02340; EC 2.7.7.7]
COO91_01760: DPO3D2, DNA polymerase III subunit delta' [K02341; EC 2.7.7.7]
COO91_07102: priA, primosomal protein N' [K04066; EC 5.6.2.4]
